Methionine biosynthesis in Wohlfahrtiimonas chitiniclastica BM-Y

Genome GCF_030062115.1 (Gammaproteobacteria); 6 of 10 orthologous groups present.

- ThrA, Homoserine dehydrogenase (COG0460; EC 1.1.1.3): PE074_RS06265 (WP_008314352.1, 433 aa)
- MetA, Homoserine O-succinyltransferase (COG1897; EC 2.3.1.46): PE074_RS07885 (WP_008314778.1, 305 aa)
- MetC, Cystathionine gamma-synthase (COG0626; EC 2.5.1.48): PE074_RS05715 (WP_283447910.1, 383 aa)
- MET17, O-acetylhomoserine sulfhydrylase (COG2873; EC 2.5.1.49): PE074_RS05955 (WP_063455753.1, 425 aa)
- MetE, Methionine synthase II (cobalamin-independent) (COG0620; EC 2.1.1.14): PE074_RS08815 (WP_008315108.1, 343 aa)
- MetK, S-adenosylmethionine synthetase (COG0192; EC 2.5.1.6): PE074_RS09820 (WP_008316506.1, 400 aa)
Not found in this genome: MET2 (COG2021), MetH1 (COG0646), MetH2 (COG1410), MetK2 (COG1812)
